Tetrahydrofolate biosynthesis in Niastella yeongjuensis

Class: Cofactor biosynthesis. Proteins placed by automatic annotation (unreviewed entries).

Sub-pathway: 5,6,7,8-tetrahydrofolate from 7,8-dihydrofolate
Step 1 of 1: dihydrofolate reductase (EC 1.5.1.3). Genes: A4H97_26830 (A0A1V9F0C8)
  (6S)-5,6,7,8-tetrahydrofolate + NADP(+) = 7,8-dihydrofolate + NADPH + H(+) [RHEA:15009]

Not placed at a step:
Other members. Genes: A4H97_21995 (A0A1V9F8J9)
